A KEGG organism pathway
Organism: Prevotella intermedia (Prokaryotes > Bacteria > Bacteroidota > Prevotella)
Derived from the reference map by orthology, which does not show that the pathway is active here.

## Reaction sequence 1 (genes listed for only part of it)
Step 1: L-Methionine => S-Adenosyl-L-methionine. Orthophosphate + Diphosphate + S-Adenosyl-L-methionine <=> ATP + L-Methionine + H2O (R00177, EC 2.5.1.6). Catalysed by S-adenosylmethionine synthetase: metK (PIN17_A0652).
Step 2: S-Adenosyl-L-methionine => S-Adenosyl-L-homocysteine. Reaction R10404. No gene is listed for this step.
Step 3: S-Adenosyl-L-homocysteine => S-Ribosyl-L-homocysteine. S-Adenosyl-L-homocysteine + H2O <=> S-Ribosyl-L-homocysteine + Adenine (R00194, EC 3.2.2.9). Catalysed by adenosylhomocysteine nucleosidase: mtnN (PIN17_A1912).
Step 4: S-Ribosyl-L-homocysteine => L-Homocysteine. S-Ribosyl-L-homocysteine <=> (S)-4,5-Dihydroxypentane-2,3-dione + L-Homocysteine (R01291, EC 4.4.1.21). Catalysed by S-ribosylhomocysteine lyase: luxS (PIN17_A1913).
Step 5: L-Homocysteine => L-Cystathionine. Reaction R10305. No gene is listed for this step.
Step 6: L-Cystathionine <=> L-Cysteine. Reaction R01001. No gene is listed for this step.

## Further reactions
* 5'-Methylthioadenosine => 5-Methylthio-D-ribose. 5'-Methylthioadenosine + H2O <=> Adenine + 5-Methylthio-D-ribose (R01401, EC 3.2.2.9). Catalysed by adenosylhomocysteine nucleosidase: mtnN.
* 5'-Methylthioadenosine => S-Methyl-5-thio-D-ribose 1-phosphate. 5'-Methylthioadenosine + Orthophosphate <=> Adenine + S-Methyl-5-thio-D-ribose 1-phosphate (R01402, EC 2.4.2.28). Catalysed by purine-nucleoside/S-methyl-5'-thioadenosine phosphorylase / adenosine deaminase: PIN17_A1051.
* L-Aspartate => 4-Phospho-L-aspartate. ATP + L-Aspartate <=> ADP + 4-Phospho-L-aspartate (R00480, EC 2.7.2.4). Catalysed by aspartate kinase: PIN17_A1497.
* 4-Phospho-L-aspartate => L-Aspartate 4-semialdehyde. L-Aspartate 4-semialdehyde + Orthophosphate + NADP+ <=> 4-Phospho-L-aspartate + NADPH + H+ (R02291, EC 1.2.1.11). Catalysed by aspartate-semialdehyde dehydrogenase: asd (PIN17_A2024).
* L-Cystathionine => L-Homocysteine. L-Cystathionine + H2O <=> L-Homocysteine + Ammonia + Pyruvate (R01286, EC 4.4.1.13). Catalysed by cysteine-S-conjugate beta-lyase: PIN17_A0842.
* 2-Oxobutanoate <=> (S)-2-Aminobutanoate. (S)-2-Aminobutanoate + 2-Oxoglutarate <=> 2-Oxobutanoate + L-Glutamate (R10991, EC 2.6.1.42). Catalysed by branched-chain amino acid aminotransferase: ilvE (PIN17_A1339).
* L-Cysteine <=> Pyruvate. L-Cysteine + H2O <=> Hydrogen sulfide + Pyruvate + Ammonia (R00782, EC 4.4.1.13). Catalysed by cysteine-S-conjugate beta-lyase: PIN17_A0842.
* L-Cystine => Thiocysteine. L-Cystine + H2O <=> Pyruvate + Ammonia + Thiocysteine (R02408, EC 4.4.1.13). Catalysed by cysteine-S-conjugate beta-lyase: PIN17_A0842.
* L-Serine => Dehydroalanine. L-Serine <=> Dehydroalanine + H2O (R00590, EC 4.3.1.17). Catalysed by L-serine dehydratase: PIN17_0351.
* O-Phospho-L-serine <=> 3-Phosphonooxypyruvate. O-Phospho-L-serine + 2-Oxoglutarate <=> 3-Phosphonooxypyruvate + L-Glutamate (R04173, EC 2.6.1.52). Catalysed by phosphoserine aminotransferase: PIN17_A1252.
* 3-Phosphonooxypyruvate <=> 3-Phospho-D-glycerate. 3-Phospho-D-glycerate + NAD+ <=> 3-Phosphonooxypyruvate + NADH + H+ (R01513, EC 1.1.1.95). Catalysed by D-3-phosphoglycerate dehydrogenase / 2-oxoglutarate reductase: PIN17_A1251.
* L-Methionine S-oxide => L-Methionine. L-Methionine + Thioredoxin disulfide + H2O <=> L-Methionine S-oxide + Thioredoxin (R02025, EC 1.8.4.14). Catalysed by L-methionine (R)-S-oxide reductase: PIN17_A0063.
* (2R)-3-Sulfolactate <=> 3-Sulfopyruvate. (2R)-3-Sulfolactate + NAD+ <=> 3-Sulfopyruvate + NADH + H+ (R07136, EC 1.1.1.37). Catalysed by malate dehydrogenase: PIN17_A0937.

This pathway is Cysteine and methionine metabolism - Prevotella intermedia.
KEGG pathway pit00270
Class: Metabolism > Amino acid metabolism

Cysteine and methionine are sulfur-containing amino acids. Cysteine is synthesized from serine through different pathways in different organism groups. In bacteria and plants, cysteine is converted from serine (via acetylserine) by transfer of hydrogen sulfide. In animals, methionine-derived homocysteine is used as sulfur source and its condensation product with serine (cystathionine) is converted to cysteine. Cysteine is metabolized to pyruvate in multiple routes. Methionine is an essential amino acid, which animals cannot synthesize. In bacteria and plants, methionine is synthesized from aspartate. S-Adenosylmethionine (SAM), synthesized from methionine and ATP, is a methyl group donor in many important transfer reactions including DNA methylation for regulation of gene expression. SAM may also be used to regenerate methionine in the methionine salvage pathway.
